L-serine biosynthesis in Geomesophilobacter sediminis

Class: Amino-acid biosynthesis. Proteins placed by automatic annotation (unreviewed entries).

Sub-pathway: L-serine from 3-phospho-D-glycerate
Step 1 of 3: phosphoglycerate dehydrogenase (EC 1.1.1.95); 2-oxoglutarate reductase (EC 1.1.1.399). Genes: JFN93_02710 (A0A8J7J5D1)
  (2R)-3-phosphoglycerate + NAD(+) = 3-phosphooxypyruvate + NADH + H(+) [RHEA:12641]
  (R)-2-hydroxyglutarate + NAD(+) = 2-oxoglutarate + NADH + H(+) [RHEA:49612]
